Acarbose and validamycin biosynthesis - Aneurinibacillus soli
KEGG pathway asoc00525
Organism: Aneurinibacillus soli (Prokaryotes > Bacteria > Bacilli > Aneurinibacillus)
Projected from a reference pathway through KEGG orthologs, so not all of it need apply to this organism.
Class: Metabolism > Biosynthesis of other secondary metabolites

Reactions:
- D-Glucose 1-phosphate => dTDP-glucose. dTTP + D-Glucose 1-phosphate <=> Diphosphate + dTDP-glucose (R02328, EC 2.7.7.24). Catalysed by glucose-1-phosphate thymidylyltransferase: rmlA (CB4_00643).
- dTDP-glucose => dTDP-4-oxo-6-deoxy-D-glucose. dTDP-glucose <=> dTDP-4-oxo-6-deoxy-D-glucose + H2O (R06513, EC 4.2.1.46). Catalysed by dTDP-glucose 4,6-dehydratase: rffG (CB4_00646).

Compounds on the reference map, across all species:
D-Glucose 1-phosphate; dTDP-glucose; dTDP-4-amino-4,6-dideoxy-D-glucose; Acarbose; dTDP-4-oxo-6-deoxy-D-glucose; Validamycin A; 2-epi-5-epi-Valiolone; 2-epi-5-epi-Valiolone 7-phosphate; 5-epi-Valiolone 7-phosphate; 5-epi-Valiolone; 2-Keto-5-epi-valiolone; Valienone; Valienone 7-phosphate; Salbostatin; Cetoniacytone A; Validoxylamine A; alpha-D-Sedoheptulopyranose 7-phosphate; Acarbose 7IV-phosphate; 5-epi-Valiolol 7-phosphate; 1-epi-Valienol 7-phosphate; 1,7-Diphospho-1-epi-valienol; NDP-1-epi-valienol 7-phosphate; dTDP-acarviose-7-phosphate; 1-epi-Valienol 1-phosphate; NDP-1-epi-valienol; Salbostatin 6'-phosphate; Validamine 7-phosphate; Validone 7-phosphate; Validoxylamine A 7'-phosphate; 2-Amino-5-epi-valiolone; 2-Aminovalienone; Cetoniacytone B; Validamycin B; Valienol 1-phosphate; GDP-valienol; Valienol 7-phosphate

Related pathways:
- Pentose phosphate pathway; Amino sugar and nucleotide sugar metabolism
